Target: YIPF3
Organism: Homo sapiens
Evidence: text mining, prediction, high-throughput screens or automatic expansion of pathway diagrams; not curated as such by hand
Identifier: Q9GZM5
Protein name: Protein YIPF3

Text-mined or predicted regulation:
Transcription factors without a cited paper, each regulates transcription of YIPF3: BRCA1, MYC, ZBTB33 [ENCODE-proximal]; EGR1, ETS1, TFAP2C [PAZAR, DoRothEA confidence D]; EP300 [ENCODE-distal]